Betaine biosynthesis via choline pathway in [Bacillus] selenitireducens MLS10

Class: Amine and polyamine biosynthesis. Proteins placed by automatic annotation (unreviewed entries).

Sub-pathway: betaine aldehyde from choline (cytochrome c reductase route)
Step 1 of 1: choline dehydrogenase (EC 1.1.99.1). Genes: Bsel_0165 (D6XVU1)
  choline + A = betaine aldehyde + AH2 [RHEA:17433]
